Organism: Corynebacterium sphenisci DSM 44792. Proteins placed by automatic annotation (unreviewed entries).

Sub-pathway: protein N(6)-(lipoyl)lysine from octanoyl-[acyl-carrier-protein]
Step 1 of 2: lipoyl(octanoyl) transferase (EC 2.3.1.181). Genes: lipB (CSPHI_08075, A0A1L7CZ33)
  octanoyl-[ACP] + L-lysyl-[protein] = N(6)-octanoyl-L-lysyl-[protein] + holo-[ACP] + H(+) [RHEA:17665]
Step 2 of 2: lipoyl synthase (EC 2.8.1.8). Genes: lipA (CSPHI_08080, A0A1L7CYU9)
  [[Fe-S] cluster scaffold protein carrying a second [4Fe-4S](2+) cluster] + N(6)-octanoyl-L-lysyl-[protein] + 2 oxidized [2Fe-2S]-[ferredoxin] + 2 S-adenosyl-L-methionine + 4 H(+) = [[Fe-S] cluster scaffold protein] + N(6)-[(R)-dihydrolipoyl]-L-lysyl-[protein] + 4 Fe(3+) + 2 hydrogen sulfide + 2 5'-deoxyadenosine + 2 L-methionine + 2 reduced [2Fe-2S]-[ferredoxin] [RHEA:16585]

Pathway: protein lipoylation via endogenous pathway (protein modification) in Corynebacterium sphenisci DSM 44792.
